A KEGG organism pathway
Organism: Microterricola viridarii (Prokaryotes > Bacteria > Actinomycetota > Microterricola)
Projected from a reference pathway through KEGG orthologs, so not all of it need apply to this organism.

## Reaction sequence 1
Step 1: 5-Phospho-alpha-D-ribose 1-diphosphate <=> 1-(5-Phospho-D-ribosyl)-ATP. 1-(5-Phospho-D-ribosyl)-ATP + Diphosphate <=> ATP + 5-Phospho-alpha-D-ribose 1-diphosphate (R01071, EC 2.4.2.17). Catalysed by ATP phosphoribosyltransferase: AWU67_05320.
Step 2: 1-(5-Phospho-D-ribosyl)-ATP => Phosphoribosyl-AMP. 1-(5-Phospho-D-ribosyl)-ATP + H2O <=> Phosphoribosyl-AMP + Diphosphate (R04035, EC 3.6.1.31). Catalysed by phosphoribosyl-ATP pyrophosphohydrolase: hisE (AWU67_05315).
Step 3: Phosphoribosyl-AMP => 5-(5-Phospho-D-ribosylaminoformimino)-1-(5-phosphoribosyl)-imidazole-4-carboxamide. Phosphoribosyl-AMP + H2O <=> 5-(5-Phospho-D-ribosylaminoformimino)-1-(5-phosphoribosyl)-imidazole-4-carboxamide (R04037, EC 3.5.4.19). Catalysed by phosphoribosyl-AMP cyclohydrolase: AWU67_05330.
Step 4: 5-(5-Phospho-D-ribosylaminoformimino)-1-(5-phosphoribosyl)-imidazole-4-carboxamide <=> N-(5'-Phospho-D-1'-ribulosylformimino)-5-amino-1-(5''-phospho-D-ribosyl)-4-imidazolecarboxamide (R04640, EC 5.3.1.16). Catalysed by phosphoribosyl isomerase A: AWU67_08765.
Step 5: N-(5'-Phospho-D-1'-ribulosylformimino)-5-amino-1-(5''-phospho-D-ribosyl)-4-imidazolecarboxamide => D-erythro-1-(Imidazol-4-yl)glycerol 3-phosphate. N-(5'-Phospho-D-1'-ribulosylformimino)-5-amino-1-(5''-phospho-D-ribosyl)-4-imidazolecarboxamide + L-Glutamine <=> D-erythro-1-(Imidazol-4-yl)glycerol 3-phosphate + 1-(5'-Phosphoribosyl)-5-amino-4-imidazolecarboxamide + L-Glutamate (R04558, EC 4.3.2.10). Catalysed by imidazole glycerol-phosphate synthase subunit HisF: AWU67_05325; imidazole glycerol-phosphate synthase subunit HisH: AWU67_08770.
Step 6: D-erythro-1-(Imidazol-4-yl)glycerol 3-phosphate => 3-(Imidazol-4-yl)-2-oxopropyl phosphate. D-erythro-1-(Imidazol-4-yl)glycerol 3-phosphate <=> 3-(Imidazol-4-yl)-2-oxopropyl phosphate + H2O (R03457, EC 4.2.1.19). Catalysed by imidazoleglycerol-phosphate dehydratase: AWU67_08775.
Step 7: 3-(Imidazol-4-yl)-2-oxopropyl phosphate <=> L-Histidinol phosphate. L-Histidinol phosphate + 2-Oxoglutarate <=> 3-(Imidazol-4-yl)-2-oxopropyl phosphate + L-Glutamate (R03243, EC 2.6.1.9). Catalysed by histidinol-phosphate aminotransferase: AWU67_08780, AWU67_14300, AWU67_15805.
Step 8: L-Histidinol phosphate => L-Histidinol. L-Histidinol phosphate + H2O <=> L-Histidinol + Orthophosphate (R03013, EC 3.1.3.15). Catalysed by histidinol-phosphatase: AWU67_03415.
Step 9: L-Histidinol => L-Histidinal. L-Histidinol + NAD+ <=> L-Histidinal + NADH + H+ (R03012, EC 1.1.1.23). Catalysed by histidinol dehydrogenase: AWU67_07310.
Step 10: L-Histidinal => L-Histidine. L-Histidinal + H2O + NAD+ <=> L-Histidine + NADH + H+ (R01163, EC 1.1.1.23). Catalysed by histidinol dehydrogenase: AWU67_07310.

## Reaction sequence 2 (genes listed for only part of it)
Step 1: L-Histidine => Urocanate. L-Histidine <=> Urocanate + Ammonia (R01168, EC 4.3.1.3). Catalysed by histidine ammonia-lyase: AWU67_16745.
Step 2: Urocanate => 4-Imidazolone-5-propanoate. 4-Imidazolone-5-propanoate <=> Urocanate + H2O (R02914, EC 4.2.1.49). Catalysed by urocanate hydratase: AWU67_16725.
Step 3: 4-Imidazolone-5-propanoate => N-Formimino-L-glutamate. 4-Imidazolone-5-propanoate + H2O <=> N-Formimino-L-glutamate (R02288, EC 3.5.2.7). Catalysed by imidazolonepropionase: AWU67_16720.
Step 4: N-Formimino-L-glutamate => N-Formyl-L-glutamate. Reaction R02286. No gene is listed for this step.
Step 5: N-Formyl-L-glutamate => L-Glutamate. Reaction R00525. No gene is listed for this step.
Alternative to steps 4-5: N-Formimino-L-glutamate => L-Glutamate. N-Formimino-L-glutamate + H2O <=> L-Glutamate + Formamide (R02285, EC 3.5.3.8). Catalysed by formiminoglutamase: AWU67_16580.

## Further reactions
Imidazole-4-acetaldehyde => Imidazole-4-acetate. Imidazole-4-acetaldehyde + NAD+ + H2O <=> Imidazole-4-acetate + NADH + H+ (R04065, EC 1.2.1.3). Catalysed by aldehyde dehydrogenase (NAD+): AWU67_03690.

Name of this pathway: Histidine metabolism - Microterricola viridarii
KEGG pathway mvd00340
Class: Metabolism > Amino acid metabolism

## Modules complete in this genome
Histidine biosynthesis, PRPP => histidine (M00026)
Histidine degradation, histidine => N-formiminoglutamate => glutamate (M00045)
